# Redox homeostasis > thiol-based redox regulation > peroxiredoxin activities > type-2 peroxiredoxin (PrxII)

Organism: Carica papaya
Source: MapMan bin assignment (PLAZA 5.0)

Genes assigned to this bin (2):
- Cpa.g.sc147.19
- Cpa.g.c39921

Identifier: 10.4.2.4
Parent bin: Redox homeostasis > thiol-based redox regulation > peroxiredoxin activities
